Biotin metabolism - Herbaspirillum hiltneri
KEGG pathway hht00780
Organism: Herbaspirillum hiltneri (Prokaryotes > Bacteria > Betaproteobacteria > Herbaspirillum)
Projected from a reference pathway through KEGG orthologs, so not all of it need apply to this organism.
Class: Metabolism > Metabolism of cofactors and vitamins

Pimeloyl-ACP biosynthesis, BioC-BioH pathway, malonyl-ACP => pimeloyl-ACP (module M00572, partly present):
1) Malonyl-[acyl-carrier protein] => Malonyl-[acp] methyl ester. S-Adenosyl-L-methionine + Malonyl-[acyl-carrier protein] <=> S-Adenosyl-L-homocysteine + Malonyl-[acp] methyl ester (R09543, EC 2.1.1.197). Catalysed by malonyl-CoA O-methyltransferase: F506_03355.
2) Malonyl-[acp] methyl ester => 3-Ketoglutaryl-[acp] methyl ester. Malonyl-[acp] methyl ester + Malonyl-[acyl-carrier protein] <=> 3-Ketoglutaryl-[acp] methyl ester + CO2 + Acyl-carrier protein (R10115, EC 2.3.1.179, 2.3.1.41). Catalysed by 3-oxoacyl-[acyl-carrier-protein] synthase I: F506_17435; 3-oxoacyl-[acyl-carrier-protein] synthase II: F506_09350, F506_17450.
3) 3-Ketoglutaryl-[acp] methyl ester => 3-Hydroxyglutaryl-[acp] methyl ester. 3-Ketoglutaryl-[acp] methyl ester + NADPH + H+ <=> 3-Hydroxyglutaryl-[acp] methyl ester + NADP+ (R10116, EC 1.1.1.100). Catalysed by 3-oxoacyl-[acyl-carrier protein] reductase: F506_01525, F506_01920, F506_02660, F506_03950, F506_08490, fabG (F506_09340), fabG (F506_12330), F506_16035, fabG (F506_17445), F506_22195.
4) 3-Hydroxyglutaryl-[acp] methyl ester => Enoylglutaryl-[acp] methyl ester. 3-Hydroxyglutaryl-[acp] methyl ester <=> Enoylglutaryl-[acp] methyl ester + H2O (R10117, EC 4.2.1.59). Catalysed by 3-hydroxyacyl-[acyl-carrier-protein] dehydratase: fabZ (F506_11725).
5) Enoylglutaryl-[acp] methyl ester => Glutaryl-[acp] methyl ester. Enoylglutaryl-[acp] methyl ester + NADPH + H+ <=> Glutaryl-[acp] methyl ester + NADP+ (R10118, EC 1.3.1.10). Catalysed by enoyl-[acyl-carrier protein] reductase I: F506_18465.
6) Glutaryl-[acp] methyl ester => 3-Ketopimeloyl-[acp] methyl ester. Glutaryl-[acp] methyl ester + Malonyl-[acyl-carrier protein] <=> 3-Ketopimeloyl-[acp] methyl ester + CO2 + Acyl-carrier protein (R10119, EC 2.3.1.179, 2.3.1.41). Catalysed by 3-oxoacyl-[acyl-carrier-protein] synthase I: F506_17435; 3-oxoacyl-[acyl-carrier-protein] synthase II: F506_09350, F506_17450.
7) 3-Ketopimeloyl-[acp] methyl ester => 3-Hydroxypimeloyl-[acp] methyl ester. 3-Ketopimeloyl-[acp] methyl ester + NADPH + H+ <=> 3-Hydroxypimeloyl-[acp] methyl ester + NADP+ (R10120, EC 1.1.1.100). Catalysed by 3-oxoacyl-[acyl-carrier protein] reductase: F506_01525, F506_01920, F506_02660, F506_03950, F506_08490, fabG, F506_16035, F506_22195.
8) 3-Hydroxypimeloyl-[acp] methyl ester => Enoylpimeloyl-[acp] methyl ester. 3-Hydroxypimeloyl-[acp] methyl ester <=> Enoylpimeloyl-[acp] methyl ester + H2O (R10121, EC 4.2.1.59). Catalysed by 3-hydroxyacyl-[acyl-carrier-protein] dehydratase: fabZ.
9) Enoylpimeloyl-[acp] methyl ester => Pimeloyl-[acyl-carrier protein] methyl ester. Enoylpimeloyl-[acp] methyl ester + NADPH + H+ <=> Pimeloyl-[acyl-carrier protein] methyl ester + NADP+ (R10122, EC 1.3.1.10). Catalysed by enoyl-[acyl-carrier protein] reductase I: F506_18465.
10) Pimeloyl-[acyl-carrier protein] methyl ester => Pimeloyl-[acyl-carrier protein]. Reaction R09725. No gene is listed for this step.

Further reactions:
* Biotin => Biotinyl-5'-AMP. ATP + Biotin <=> Diphosphate + Biotinyl-5'-AMP (R01074, EC 6.3.4.15). Catalysed by BirA family transcriptional regulator, biotin operon repressor / biotin---[acetyl-CoA-carboxylase] ligase: F506_02890.
* Biotinyl-5'-AMP => Holo-[carboxylase]. Biotinyl-5'-AMP + Apo-[carboxylase] <=> AMP + Holo-[carboxylase] (R05145, EC 6.3.4.15). Catalysed by BirA family transcriptional regulator, biotin operon repressor / biotin---[acetyl-CoA-carboxylase] ligase: F506_02890.
